Pathway: Degradation of flavonoids - Aeromicrobium erythreum
KEGG pathway aer00946
Organism: Aeromicrobium erythreum (Prokaryotes > Bacteria > Actinomycetota > Aeromicrobium)
Genes are placed on KEGG's reference pathway by orthology. The organism may not use every step.
Class: Metabolism > Biosynthesis of other secondary metabolites

Flavonoids are polyphenolic compounds with the C6-C3-C6 skeleton structure. Natural flavonoids, including their O-glycoside and C-glycoside forms, are synthesized as plant secondary metabolites and thus ubiquitously found in foods of plant origin. Because of the potential health benefits of dietary flavonoids, there has been much interest in characterizing the involvement of gut microbiome and identifying key metabolites and their interactions. For example, equol metabolized from soy products is known to have estrogenic activity.

Reactions
Daidzin => Daidzein. Daidzin + H2O <=> Daidzein + beta-D-Glucose (R13051, EC 3.2.1.21). Catalysed by beta-glucosidase: AERYTH_15870.
Genistin => Genistein. Genistin + H2O <=> Genistein + beta-D-Glucose (R13052, EC 3.2.1.21). Catalysed by beta-glucosidase: AERYTH_15870.
Isoquercitrin => Quercetin. Isoquercitrin + H2O <=> Quercetin + beta-D-Glucose (R13065, EC 3.2.1.21). Catalysed by beta-glucosidase: AERYTH_15870.
Naringenin 7-O-beta-D-glucoside => Naringenin. Naringenin 7-O-beta-D-glucoside + H2O <=> Naringenin + beta-D-Glucose (R13081, EC 3.2.1.21). Catalysed by beta-glucosidase: AERYTH_15870.
